One subsystem of 2817477.3 (emmamglass/ProbioticsAndWomensHealth), a genome-scale metabolic model of Bacillus paramobilis: 13 reactions and 37 genes.
The model file names no subsystems; reactions are grouped by the subsystem or pathway that their identifiers have in BiGG, VMH, KEGG or MetaCyc, so a group may be only a fragment of its pathway.
Gene identifiers with a prefix, such as sca:SCA_2333, appear to be sequence matches in KEGG and can belong to other species.

1. N-Succinyl-LL-2,6-diaminoheptanedioate amidohydrolase, EC 3.5.1.18
   N-Succinyl-L-2,6-diaminopimelate + H2O ⇌ LL-2,6-Diaminopimelate + Succinate  (cytosol)
   Genes: sca:SCA_2333 or lacy:A4V08_35160 or bca:BCE_4846

2. DAPE, EC 5.1.1.7
   LL-2,6-Diaminopimelate ⇌ meso-2,6-Diaminopimelate  (cytosol)
   Genes: ban:BA_5170

3. Udp-N-Acetylmuramoyl-L-Alanyl-D-Glutamate:(L)-Meso-2,6-Diaminoheptanedioate Gamma-Ligase (Adp-Forming), EC 6.3.2.13
   meso-2,6-Diaminopimelate + UDP-N-acetylmuramoyl-L-alanyl-D-glutamate + ATP → UDP-N-acetylmuramoyl-L-alanyl-D-gamma-glutamyl-meso-2-6-diaminopimelate + ADP + Phosphate + H+  (cytosol)
   Genes: bwd:CT694_13645 or bwd:CT694_21050 or dvn:HQ394_11135

4. UDP-N-acetylmuramoyl-L-alanyl-D-glutamyl-meso-2,6-diaminopimeloyl-D-alanyl-D-alanine synthetase, EC 6.3.2.10, 6.3.2.15
   Ala-Ala + ATP + UDP-N-acetylmuramoyl-L-alanyl-D-gamma-glutamyl-meso-2-6-diaminopimelate ⇌ UDP-N-acetylmuramoyl-L-alanyl-D-glutamyl-6-carboxy-L-lysyl-D-alanyl- D-alanine + ADP + Phosphate + H+  (cytosol)
   Genes: slac:SKTS_14590 or bcef:BcrFT9_00240 or dsf:UWK_01734 or halk:CUU95_12670 or bwd:CT694_11690 or lgy:T479_09385 or hmo:HM1_1592

5. DAP-decarboxylase, EC 4.1.1.20
   H+ + meso-2,6-Diaminopimelate → L-Lysine + CO2  (cytosol)
   Genes: btk:BT9727_1302

6. Ll-Dap Aminotransferase, EC 2.6.1.83
   2-Oxoglutarate + LL-2,6-Diaminopimelate → H2O + L-Glutamate + H+ + tetrahydrodipicolinate  (cytosol)
   Genes: bwd:CT694_15455

7. 2-Aminoadipic Aminotransferase, EC 2.6.1.39
   L-2-Aminoadipate + 2-Oxoglutarate ⇌ 2-Oxoadipate + L-Glutamate  (cytosol)
   Genes: cpr:CPR_1924 or pasa:BAOM_4979 or ctm:Cabther_A1999 or bsy:I653_04775 or dor:Desor_4581 or cck:Ccar_08480 or psor:RSJ16_02955 or has:Halsa_2304 or sti:Sthe_2225 or cazo:G3A45_01270 or mas:Mahau_2250

8. Acetyl-L,L-diaminopimelate aminotransferase, EC 2.6.1.-
   N-acetyl-LL-2,6-diaminopimelate + 2-Oxoglutarate ⇌ L-Glutamate + L-2-Acetamido-6-oxopimelate  (cytosol)
   Genes: sale:EPH95_01990 or bwd:CT694_21570

9. N-Succinyl-L-2,6-Diaminoheptanedioate:2-Oxoglutarate Amino-Transferase, EC 2.6.1.17
   2-Oxoglutarate + N-Succinyl-L-2,6-diaminopimelate ⇌ N-Succinyl-L-2-amino-6-oxopimelate + L-Glutamate  (cytosol)
   Genes: bwd:CT694_22230 or bcx:BCA_1319 or bwe:BcerKBAB4_2819

10. Acetyl-CoA:L-2,3,4,5-tetrahydrodipicolinate N2-acetyltransferase, EC 2.3.1.89
   H2O + Acetyl-CoA + tetrahydrodipicolinate ⇌ L-2-Acetamido-6-oxopimelate + CoA  (cytosol)
   Genes: wei:EQG49_11605 or bce:BC3981 or prt:AUC31_16655

11. (S)-2,3,4,5-tetrahydropyridine-2,6-dicarboxylate:NAD(P)+ oxidoreductase, EC 1.3.1.26
   tetrahydrodipicolinate + NAD ⇌ Dihydrodipicolinate + NADH + H+  (cytosol)
   Genes: bal:BACI_c15750

12. (S)-2,3,4,5-tetrahydropyridine-2,6-dicarboxylate:NAD(P)+ oxidoreductase, EC 1.3.1.26
   NADP + tetrahydrodipicolinate ⇌ NADPH + H+ + Dihydrodipicolinate  (cytosol)
   Genes: bal:BACI_c15750

13. N6-Acetyl-LL-2,6-diaminoheptanedioate amidohydrolase, EC 3.5.1.47
   N-acetyl-LL-2,6-diaminopimelate + H2O ⇌ LL-2,6-Diaminopimelate + Acetate  (cytosol)
   Genes: bwd:CT694_21405

Genes: bwd:CT694_13645, bwd:CT694_21050, dvn:HQ394_11135, slac:SKTS_14590, bcef:BcrFT9_00240, dsf:UWK_01734, halk:CUU95_12670, bwd:CT694_11690, lgy:T479_09385, hmo:HM1_1592, bal:BACI_c15750, sca:SCA_2333, lacy:A4V08_35160, bca:BCE_4846, cpr:CPR_1924, pasa:BAOM_4979, ctm:Cabther_A1999, bsy:I653_04775, dor:Desor_4581, cck:Ccar_08480, psor:RSJ16_02955, has:Halsa_2304, sti:Sthe_2225, cazo:G3A45_01270, mas:Mahau_2250, btk:BT9727_1302, wei:EQG49_11605, bce:BC3981, prt:AUC31_16655, sale:EPH95_01990, bwd:CT694_21570, ban:BA_5170, bwd:CT694_22230, bcx:BCA_1319, bwe:BcerKBAB4_2819, bwd:CT694_15455, bwd:CT694_21405

Subsystem: Lysine biosynthesis